Organism: Paragemmobacter kunshanensis. Proteins placed by automatic annotation (unreviewed entries).

Other members. Genes: G5V65_15540 (A0A6M1TVZ1)

Pathway: purine nucleoside salvage (purine metabolism) in Paragemmobacter kunshanensis.
